Polypeptide chain elongation in Burkholderia territorii

Class: Protein biosynthesis. Proteins placed by automatic annotation (unreviewed entries).

Other members. Genes: efp (WT27_17915, A0A107JX26)
